Iron-sulfur cluster biosynthesis in Metapseudomonas lalkuanensis

Class: Cofactor biosynthesis. Proteins placed by automatic annotation (unreviewed entries).

Member: cysteine desulfurase (EC 2.8.1.7). Genes: iscS (FXN65_05295, A0A5J6QFZ5)
  (sulfur carrier)-H + L-cysteine = (sulfur carrier)-SH + L-alanine [RHEA:43892]
